methyl indole-3-acetate interconversion

Organism: Zea mays CML69
Source: MaizeGDB_E2P2_CML69 E2P2 pathway table (computationally predicted pathway/genome database)

Identifier: PWY-6303
Synonyms: MeIAA interconversion; Methyl IAA biosynthesis
Pathway class: Auxin Biosynthesis; Metabolite Interconversion
Linked pathways: (indol-3-yl)acetate -> indole-3-acetate biosynthesis II
Evidence in the reference record: experimental
References: PMID 16169896, 18467465

Summary (from the reference record of this pathway):
Indole-3-acetic acid (IAA) is an abundant form of the potent phytohormone auxin. It affects many aspects of plant growth and development and also participates in responses to biotic and abiotic stimuli [PMID 15749753, 18541211]. IAA can be conjugated to a number of small molecules, including sugars and amino acids and it can be modified with additional functional groups, including a methyl group. All of these additions, including methylation, can affect the biological activity and biochemical properties of this important hormone [PMID 15749753]. The biological relevance of methyl IAA (MeIAA) is still under investigation. The addition of a methyl group to IAA converts it from an acid to a nonpolar compound and should enable it to cross membranes more easily. [PMID 18467465]. Some experiments suggest that MeIAA is an inactive form of IAA [PMID 18467465]. On the other hand, several studies have shown that the exogenous application of MeIAA can cause auxin-like phenotypic changes in plants, and, in some cases, the phenotypes are even stronger than when IAA is applied directly [PMID 16169896, 17926040]. Therefore, if MeIAA is inactive, this suggests that plants must have adequate levels of MeIAA methylesterase activity to convert exogenously applied MeIAA to IAA. Endogenous MeIAA, like methyl salicylate [PMID 17916738], may be a transport form of the hormone that is moved from its site of production to a site of auxin activity and then transformed into active IAA by methylesterases [PMID 18467465]. MeIAA is difficult to detect in plants [PMID 16169896, 18467465], and this compound only accumulates at very low levels in Arabidopsis [PMID 18367217] however it has been observed in a number of plant species (catalogued in KNApSAcK). In addition, the phenotypic effects caused by changes the levels of IAMT or MES activity in plants argue that this pathway is important for normal plant growth and development [PMID 16169896, 18467465]. Additional work will be needed to clarify the biological role of MeIAA and to identify the taxonomic distribution of this pathway that can reversibly methylate an important regulator of plant growth, development, and environmental response. Please note: Neither MeIAA nor MeIAA methylesterase activity have been experimentally verified in Populus trichocarpa or Picea glauca even though both have active IAA methyltransferases [PMID 17499822, 19369216]. However, it seems likely that the back reaction occurs. Notably, Populus trichocarpa and other Picea species do have predicted proteins with high similarity to the MeIAA methylesterase from Arabidopsis.

Reactions in order:
1. S-adenosyl-L-methionine + (indol-3-yl)acetate => methyl (indol-3-yl)acetate + S-adenosyl-L-homocysteine (EC 2.1.1.278; RXN-9825)
   no enzyme is linked to this step in the database
   follows step 2
2. methyl (indol-3-yl)acetate + H2O => H+ + (indol-3-yl)acetate + methanol (EC 3.1.1.1; RXN-10711)
   enzyme: carboxylesterase, encoded by Zm00020ab011520, Zm00020ab038770, Zm00020ab038790, Zm00020ab040500, Zm00020ab067560, Zm00020ab091990, Zm00020ab094760, Zm00020ab099830, Zm00020ab101620, Zm00020ab101660, Zm00020ab101670, Zm00020ab112800, Zm00020ab112810, Zm00020ab117870, Zm00020ab117890, Zm00020ab120220, Zm00020ab120470, Zm00020ab120610, Zm00020ab123250, Zm00020ab124520, Zm00020ab124580, Zm00020ab125360, Zm00020ab132700, Zm00020ab145690, Zm00020ab148550, Zm00020ab163650, Zm00020ab182060, Zm00020ab182160, Zm00020ab184780, Zm00020ab197980, Zm00020ab197990, Zm00020ab204970, Zm00020ab205960, Zm00020ab207170, Zm00020ab216240, Zm00020ab228110, Zm00020ab231650, Zm00020ab240870, Zm00020ab241580, Zm00020ab247910, Zm00020ab275420, Zm00020ab275430, Zm00020ab275450, Zm00020ab277170, Zm00020ab279770, Zm00020ab282050, Zm00020ab286820, Zm00020ab289040, Zm00020ab291900, Zm00020ab292040, Zm00020ab292050, Zm00020ab296260, Zm00020ab298550, Zm00020ab304530, Zm00020ab304550, Zm00020ab304560, Zm00020ab304570, Zm00020ab304580, Zm00020ab304590, Zm00020ab312400, Zm00020ab313760, Zm00020ab319590, Zm00020ab319820, Zm00020ab319840, Zm00020ab319850, Zm00020ab319900, Zm00020ab319910, Zm00020ab331530, Zm00020ab333480, Zm00020ab333500, Zm00020ab333550, Zm00020ab333570, Zm00020ab333590, Zm00020ab333930, Zm00020ab340870, Zm00020ab340920, Zm00020ab340930, Zm00020ab343310, Zm00020ab343320, Zm00020ab343330, Zm00020ab343340, Zm00020ab343400, Zm00020ab347200, Zm00020ab354300, Zm00020ab354540, Zm00020ab355580, Zm00020ab355590, Zm00020ab356750, Zm00020ab370590, Zm00020ab378290, Zm00020ab382380, Zm00020ab382420, Zm00020ab388940, Zm00020ab403860, Zm00020ab424390, Zm00020ab430700

Genes (96): Zm00020ab011520, Zm00020ab038770, Zm00020ab038790, Zm00020ab040500, Zm00020ab067560, Zm00020ab091990, Zm00020ab094760, Zm00020ab099830, Zm00020ab101620, Zm00020ab101660, Zm00020ab101670, Zm00020ab112800, Zm00020ab112810, Zm00020ab117870, Zm00020ab117890, Zm00020ab120220, Zm00020ab120470, Zm00020ab120610, Zm00020ab123250, Zm00020ab124520, Zm00020ab124580, Zm00020ab125360, Zm00020ab132700, Zm00020ab145690, Zm00020ab148550, Zm00020ab163650, Zm00020ab182060, Zm00020ab182160, Zm00020ab184780, Zm00020ab197980, Zm00020ab197990, Zm00020ab204970, Zm00020ab205960, Zm00020ab207170, Zm00020ab216240, Zm00020ab228110, Zm00020ab231650, Zm00020ab240870, Zm00020ab241580, Zm00020ab247910, Zm00020ab275420, Zm00020ab275430, Zm00020ab275450, Zm00020ab277170, Zm00020ab279770, Zm00020ab282050, Zm00020ab286820, Zm00020ab289040, Zm00020ab291900, Zm00020ab292040, Zm00020ab292050, Zm00020ab296260, Zm00020ab298550, Zm00020ab304530, Zm00020ab304550, Zm00020ab304560, Zm00020ab304570, Zm00020ab304580, Zm00020ab304590, Zm00020ab312400, Zm00020ab313760, Zm00020ab319590, Zm00020ab319820, Zm00020ab319840, Zm00020ab319850, Zm00020ab319900, Zm00020ab319910, Zm00020ab331530, Zm00020ab333480, Zm00020ab333500, Zm00020ab333550, Zm00020ab333570, Zm00020ab333590, Zm00020ab333930, Zm00020ab340870, Zm00020ab340920, Zm00020ab340930, Zm00020ab343310, Zm00020ab343320, Zm00020ab343330, Zm00020ab343340, Zm00020ab343400, Zm00020ab347200, Zm00020ab354300, Zm00020ab354540, Zm00020ab355580, Zm00020ab355590, Zm00020ab356750, Zm00020ab370590, Zm00020ab378290, Zm00020ab382380, Zm00020ab382420, Zm00020ab388940, Zm00020ab403860, Zm00020ab424390, Zm00020ab430700
